Organism: Pseudovibrio axinellae. Proteins placed by automatic annotation (unreviewed entries).

Sub-pathway: glutathione from L-cysteine and L-glutamate
Step 1 of 2: glutamate--cysteine ligase (EC 6.3.2.2). Genes: gshA (PsAD2_01693, A0A165ZGF5)
  L-cysteine + L-glutamate + ATP = gamma-L-glutamyl-L-cysteine + ADP + phosphate + H(+) [RHEA:13285]
Step 2 of 2: glutathione synthase (EC 6.3.2.3). Genes: gshB (PsAD2_01768, A0A165Z407)
  gamma-L-glutamyl-L-cysteine + glycine + ATP = glutathione + ADP + phosphate + H(+) [RHEA:13557]

Pathway: glutathione biosynthesis (sulfur metabolism) in Pseudovibrio axinellae.
